L-threonine degradation via oxydo-reductase pathway in Niastella caeni

Class: Amino-acid degradation. Proteins placed by automatic annotation (unreviewed entries).

Sub-pathway: glycine from L-threonine
Step 2 of 2: glycine C-acetyltransferase (EC 2.3.1.29). Genes: kbl (FAM09_05795, A0A4S8I2M0)
  glycine + acetyl-CoA = (2S)-2-amino-3-oxobutanoate + CoA [RHEA:20736]
